# ABC transporters - Chitinophaga agri
KEGG pathway chih02010
Organism: Chitinophaga agri (Prokaryotes > Bacteria > Bacteroidota > Chitinophaga)
Derived from the reference map by orthology, which does not show that the pathway is active here.
Class: Environmental Information Processing > Membrane transport

Interactions and regulation (reference wiring, genes placed by orthology):
* Key: -> activation, -| inhibition, => induced expression, =| repressed expression, --- binding, -+- dissociation, ..> indirect effect, -/- lost interaction, ... state change.
* Molybdate is linked to the complex of GWR21_16600 [modF] + GWR21_26465 [modC] + modB + modA (relation type not given)
* Lipoprotein is linked to the complex of GWR21_04540 [lolD]/GWR21_13775 [lolD] + GWR21_04545 [lolC_E_F]/GWR21_17620 [lolC_E_F]/GWR21_23790 [lolC_E_F] (relation type not given)
* Lipopolysaccharide is linked to the complex of lptB/GWR21_01455 [lptB] + GWR21_13915 [lptG] + GWR21_22090 [lptF] (relation type not given)
* Heme is linked to the complex of GWR21_23065 [ccmB] + ccsA (relation type not given)
* Betaine/Choline/L-Proline is linked to the complex of GWR21_00290 [opuA] + GWR21_00285 [opuC] (relation type not given)
* L-Valine/L-Leucine/L-Isoleucine is linked to GWR21_09510 [livK] (relation type not given)
* Phospholipid is linked to the complex of GWR21_06930 [mlaF]/GWR21_21620 [mlaF]/GWR21_30005 [mlaF] + GWR21_06935 [mlaE]/GWR21_21615 [mlaE]/GWR21_30000 [mlaE] + GWR21_06925 [mlaD]/GWR21_10705 [mlaD]/GWR21_30010 [mlaD] (relation type not given)

Genes:
* modA (GWR21_26455): molybdate ABC transporter substrate-binding protein [K02020]
* modB (GWR21_26460): molybdate ABC transporter permease subunit [K02018]
* GWR21_26465: ABC transporter ATP-binding protein [K02017; EC 7.3.2.5]
* GWR21_16600: ATP-binding cassette domain-containing protein [K05776]
* GWR21_00285: ABC transporter permease subunit [K05845]
* GWR21_00290: ATP-binding cassette domain-containing protein [K05847; EC 7.6.2.9]
* GWR21_06925: MCE family protein [K02067]
* GWR21_10705: MCE family protein [K02067]
* GWR21_30010: MCE family protein [K02067]
* GWR21_06935: ABC transporter permease [K02066]
* GWR21_21615: ABC transporter permease [K02066]
* GWR21_30000: ABC transporter permease [K02066]
* GWR21_06930: ATP-binding cassette domain-containing protein [K02065]
* GWR21_21620: ATP-binding cassette domain-containing protein [K02065]
* GWR21_30005: ATP-binding cassette domain-containing protein [K02065]
* GWR21_09510: ABC transporter substrate-binding protein [K01999]
* GWR21_04545: ABC transporter permease [K09808]
* GWR21_17620: FtsX-like permease family protein [K09808]
* GWR21_23790: ABC transporter permease [K09808]
* GWR21_04540: ABC transporter ATP-binding protein [K09810; EC 7.6.2.-]
* GWR21_13775: ABC transporter ATP-binding protein [K09810; EC 7.6.2.-]
* ccsA (GWR21_23070): cytochrome c biogenesis protein CcsA [K02195]
* GWR21_23065: ABC transporter permease [K02194]
* GWR21_22090: YjgP/YjgQ family permease [K07091]
* GWR21_13915: YjgP/YjgQ family permease [K11720]
* GWR21_01455: ATP-binding cassette domain-containing protein [K06861; EC 7.5.2.5]
* lptB (GWR21_19905): LPS export ABC transporter ATP-binding protein [K06861; EC 7.5.2.5]
* GWR21_21830: hypothetical protein [K09811]
* GWR21_12060: ATP-binding cassette domain-containing protein [K09812]
* GWR21_17630: ABC transporter ATP-binding protein [K11085; EC 7.5.2.6]
* GWR21_08075: ABC transporter ATP-binding protein [K18889]
* GWR21_21690: ABC transporter ATP-binding protein [K18890]
